Organism: Sphingomonas melonis TY. Proteins placed by automatic annotation (unreviewed entries).

Sub-pathway: 5-oxo-4,5-dihydro-2-furylacetate from catechol
Step 3 of 3: muconolactone Delta-isomerase (EC 5.3.3.4). Genes: AVM11_16400 (A0A175Y526)
  (S)-muconolactone = (4,5-dihydro-5-oxofuran-2-yl)-acetate [RHEA:12348]

Pathway: beta-ketoadipate pathway (aromatic compound metabolism) in Sphingomonas melonis TY.
